# Predicted complex SLC12A8-SLC27A3-XKR6
Organism: Homo sapiens
Complex Portal accession: CPX-25042

Components:
1. SLC12A8 (Solute carrier family 12 member 8, UniProt A0AV02)
2. XKR6 (XK-related protein 6, UniProt Q5GH73)
3. SLC27A3 (Long-chain fatty acid transport protein 3, UniProt Q5K4L6)

hu.MAP: huMAP3_12487.1
Evidence: machine learning method evidence used in automatic assertion (ECO:0008004)